A KEGG organism pathway
Organism: Enterobacter sp. FY-07 (Prokaryotes > Bacteria > Enterobacteria > Enterobacter)
Derived from the reference map by orthology, which does not show that the pathway is active here.

Reaction sequence 1
(1) L-Glutamate => gamma-L-Glutamyl-L-cysteine. ATP + L-Glutamate + L-Cysteine <=> ADP + Orthophosphate + gamma-L-Glutamyl-L-cysteine (R00894, EC 6.3.2.2). Catalysed by glutamate---cysteine ligase: AKI40_1088; glutamate---cysteine ligase / carboxylate-amine ligase: AKI40_1444.
(2) gamma-L-Glutamyl-L-cysteine => Glutathione. ATP + gamma-L-Glutamyl-L-cysteine + Glycine <=> ADP + Orthophosphate + Glutathione (R00497, EC 6.3.2.3). Catalysed by glutathione synthase: gshB (AKI40_0815).

Further reactions
  5-Oxoproline => L-Glutamate. ATP + 5-Oxoproline + 2 H2O <=> ADP + Orthophosphate + L-Glutamate (R00251, EC 3.5.2.9). Catalysed by 5-oxoprolinase (ATP-hydrolysing) subunit A: AKI40_1888, ybgL (AKI40_2173); 5-oxoprolinase (ATP-hydrolysing) subunit B: AKI40_2171; 5-oxoprolinase (ATP-hydrolysing) subunit C: AKI40_2172.
  NADPH + Glutathione disulfide => NADP+ + Glutathione. 2 Glutathione + NADP+ <=> Glutathione disulfide + NADPH + H+ (R00115, EC 1.8.1.7). Catalysed by glutathione reductase (NADPH): AKI40_0233.
  Glutathione => Glutathione disulfide. Hydrogen peroxide + 2 Glutathione <=> Glutathione disulfide + 2 H2O (R00274, EC 1.11.1.9). Catalysed by glutathione peroxidase: AKI40_1816, btuE (AKI40_2757).
  Glutathione => Cys-Gly + L-Glutamate. Glutathione + H2O <=> Cys-Gly + L-Glutamate (R00494, EC 3.4.19.13). Catalysed by gamma-glutamyltranspeptidase / glutathione hydrolase: ggt (AKI40_0367), AKI40_4026.
  Cys-Gly => Glycine + L-Cysteine. Cys-Gly + H2O <=> L-Cysteine + Glycine (R00899, EC 3.4.11.1, 3.4.11.2, 3.4.11.23, 3.4.13.-). Catalysed by leucyl aminopeptidase: AKI40_4432; aminopeptidase N: pepN (AKI40_2419); dipeptidase D: AKI40_4017; PepB aminopeptidase: AKI40_1334.
  Glutathione + L-Amino acid => (5-L-Glutamyl)-L-amino acid + Cys-Gly. Glutathione + L-Amino acid <=> Cys-Gly + (5-L-Glutamyl)-L-amino acid (R01262, EC 2.3.2.2). Catalysed by gamma-glutamyltranspeptidase / glutathione hydrolase: ggt, AKI40_4026.
  RX + Glutathione => R-S-Glutathione. RX + Glutathione <=> Halide + R-S-Glutathione (R03522, EC 2.5.1.18). Catalysed by glutathione S-transferase: AKI40_2307, AKI40_2883, AKI40_2317, AKI40_4616, AKI40_1553.
  R-S-Glutathione => R-S-Cysteinylglycine + L-Glutamate. R-S-Glutathione + H2O <=> R-S-Cysteinylglycine + L-Glutamate (R03916, EC 2.3.2.2). Catalysed by gamma-glutamyltranspeptidase / glutathione hydrolase: ggt, AKI40_4026.
  R-S-Cysteinylglycine => S-Substituted L-cysteine + Glycine. R-S-Cysteinylglycine + H2O <=> S-Substituted L-cysteine + Glycine (R04951, EC 3.4.11.1, 3.4.11.2, 3.4.11.23, 3.4.13.-). Catalysed by leucyl aminopeptidase: AKI40_4432; aminopeptidase N: pepN; dipeptidase D: AKI40_4017; PepB aminopeptidase: AKI40_1334.
  Glutathione <=> Cys-Gly + 5-Oxoproline (R11861, EC 4.3.2.7). Catalysed by glutathione-specific gamma-glutamylcyclotransferase: AKI40_3378.
  NADP+ => NADPH. Isocitrate + NADP+ <=> 2-Oxoglutarate + CO2 + NADPH + H+ (R00267, EC 1.1.1.42). Catalysed by isocitrate dehydrogenase: AKI40_2659.
  NADP+ => NADPH. 6-Phospho-D-gluconate + NADP+ <=> D-Ribulose 5-phosphate + CO2 + NADPH + H+ (R01528, EC 1.1.1.44). Catalysed by 6-phosphogluconate dehydrogenase: AKI40_1765.
  NADP+ => NADPH. beta-D-Glucose 6-phosphate + NADP+ <=> D-Glucono-1,5-lactone 6-phosphate + NADPH + H+ (R02736, EC 1.1.1.363, 1.1.1.49). Catalysed by glucose-6-phosphate 1-dehydrogenase: AKI40_3569.
  L-Ornithine => Putrescine. L-Ornithine <=> Putrescine + CO2 (R00670, EC 4.1.1.17). Catalysed by ornithine decarboxylase: AKI40_0231, AKI40_0786.
  Putrescine => Spermidine. S-Adenosylmethioninamine + Putrescine <=> 5'-Methylthioadenosine + Spermidine (R01920, EC 2.5.1.16). Catalysed by spermidine synthase: speE (AKI40_4159).
  Cadaverine => Aminopropylcadaverine. S-Adenosylmethioninamine + Cadaverine <=> 5'-Methylthioadenosine + Aminopropylcadaverine (R08359, EC 2.5.1.16). Catalysed by spermidine synthase: speE.

Compounds on the reference map, across all species
NADPH; NADP+; Acetyl-CoA; L-Glutamate; Glycine; Glutathione; Ascorbate; L-Ornithine; L-Cysteine; Glutathione disulfide; Putrescine; L-Amino acid; Spermidine; gamma-L-Glutamyl-L-cysteine; Spermine; RX; Cys-Gly; Cadaverine; 5-Oxoproline; Trypanothione; R-S-Glutathione; Trypanothione disulfide; Bis-gamma-glutamylcystine; (5-L-Glutamyl)-L-amino acid; Dehydroascorbate; S-Substituted L-cysteine; S-Substituted N-acetyl-L-cysteine; R-S-Cysteinylglycine; Glutathionylspermidine; Glutathionylspermine; Bis(glutathionyl)spermine; Bis(glutathionyl)spermine disulfide; Aminopropylcadaverine; Glutathionylaminopropylcadaverine; Homotrypanothione; Homotrypanothione disulfide; Tryparedoxin; Tryparedoxin disulfide

Name of this pathway: Glutathione metabolism - Enterobacter sp. FY-07
KEGG pathway enf00480
Class: Metabolism > Metabolism of other amino acids

Modules complete in this genome
  Glutathione biosynthesis, glutamate => glutathione (M00118)

Related pathways
  Arginine biosynthesis; Alanine, aspartate and glutamate metabolism; Cysteine and methionine metabolism; Taurine and hypotaurine metabolism; Cyanoamino acid metabolism
